Lyases: phosphorus-oxygen lyases (EC 4.6) in the metabolic network rhea_SYNY3 of Synechocystis sp. (strain ATCC 27184 / PCC 6803 / Kazusa)

- cyclic pyranopterin monophosphate synthase: (8S)-3',8-cyclo-7,8-dihydroguanosine 5'-triphosphate <=> cyclic pyranopterin phosphate + diphosphate [generic compartment 1]. Genes: moaC/mobA. EC 4.6.1.17
- 2-C-methyl-D-erythritol 2,4-cyclodiphosphate synthase: CMP + 2-C-methyl-D-erythritol 2,4-cyclic diphosphate <=> 4-CDP-2-C-methyl-D-erythritol 2-phosphate [generic compartment 1]. Genes: ispF. EC 4.6.1.12
